Organism: Erysiphe necator. Proteins placed by automatic annotation (unreviewed entries).

Sub-pathway: 2-oxobutanoate from L-threonine
Step 1 of 1: threonine ammonia-lyase (EC 4.3.1.19). Genes: EV44_g1402 (A0A0B1P988)
  L-threonine = 2-oxobutanoate + NH4(+) [RHEA:22108]

Sub-pathway: L-isoleucine from 2-oxobutanoate
Step 1 of 4: acetolactate synthase (EC 2.2.1.6). Genes: EV44_g5368 (A0A0B1P5R6)
  2 pyruvate + H(+) = (2S)-2-acetolactate + CO2 [RHEA:25249]
Step 2 of 4: ketol-acid reductoisomerase (NADP(+)) (EC 1.1.1.86); ketol-acid reductoisomerase [NAD(P)(+)] (EC 1.1.1.383). Genes: EV44_g4428 (A0A0B1P276)
  (2R)-2,3-dihydroxy-3-methylbutanoate + NADP(+) = (2S)-2-acetolactate + NADPH + H(+) [RHEA:22068]
  (2R,3R)-2,3-dihydroxy-3-methylpentanoate + NADP(+) = (S)-2-ethyl-2-hydroxy-3-oxobutanoate + NADPH + H(+) [RHEA:13493]
Step 3 of 4: dihydroxy-acid dehydratase (EC 4.2.1.9). Genes: EV44_g0672 (A0A0B1P0A1)
  (2R,3R)-2,3-dihydroxy-3-methylpentanoate = (S)-3-methyl-2-oxopentanoate + H2O [RHEA:27694]
  (2R)-2,3-dihydroxy-3-methylbutanoate = 3-methyl-2-oxobutanoate + H2O [RHEA:24809]

Not placed at a step:
Other members. Genes: EV44_g0020 (A0A0B1PES3)

Pathway: L-isoleucine biosynthesis (amino-acid biosynthesis) in Erysiphe necator.
